Protein neddylation in Brassica rapa

Class: Protein modification. Proteins placed by automatic annotation (unreviewed entries).

Other members. Genes: A8IXR9, Bra002219 (M4CDD8), Bra005592 (M4CN04), Bra006497 (M4CQK8), Bra015396 (M4DFX3), Bra032482 (M4EUK0), BRAPAZ1V2_A09P80170.2 (A0A3P5YTU5), BRAPAZ1V2_A05P13510.2 (A0A3P5Z4D2), BRAPAZ1V2_A03P09340.2 (A0A3P6A257), BRAPAZ1V2_A08P38960.2 (A0A3P6CCZ3), BRAPAZ1V2_A10P21330.2 (A0A3P6DIG4), BRAPAZ1V2_A10P04100.2 (A0A8D9I1G7)
